A KEGG organism pathway
Organism: Nakamurella antarctica (Prokaryotes > Bacteria > Actinomycetota > Nakamurella)
Projected from a reference pathway through KEGG orthologs, so not all of it need apply to this organism.
Only part of this genome's gene assignments is listed here.

[Genes]
xth (EH165_06275): exodeoxyribonuclease III [K01142; EC 3.1.11.2]
xth (EH165_11140): exodeoxyribonuclease III [K01142; EC 3.1.11.2]
EH165_09700: DNA-3-methyladenine glycosylase I [K01246; EC 3.2.2.20]
ligA (EH165_04635): NAD-dependent DNA ligase LigA [K01972; EC 6.5.1.2]
EH165_12920: A/G-specific adenine glycosylase [K03575; EC 3.2.2.31]
EH165_10260: uracil-DNA glycosylase [K03648; EC 3.2.2.27]
EH165_04775: DNA-3-methyladenine glycosylase [K03652; EC 3.2.2.21]
EH165_11355: Fpg/Nei family DNA glycosylase [K05522; EC 3.2.2.-, 4.2.99.18]
EH165_13145: Fpg/Nei family DNA glycosylase [K05522; EC 3.2.2.-, 4.2.99.18]
EH165_07575: Fpg/Nei family DNA glycosylase [K10563; EC 3.2.2.23, 4.2.99.18]
EH165_09045: bifunctional DNA-formamidopyrimidine glycosylase/DNA-(apurinic or apyrimidinic site) lyase [K10563; EC 3.2.2.23, 4.2.99.18]
nth (EH165_02195): endonuclease III [K10773; EC 3.2.2.-, 4.2.99.18]
EH165_03740: DNA-3-methyladenine glycosylase 2 family protein [K13529; EC 3.2.2.21]

This pathway is Base excision repair - Nakamurella antarctica.
KEGG pathway nak03410
Class: Genetic Information Processing > Replication and repair
